Pentose phosphate pathway in Flavobacterium cupreum

Class: Carbohydrate degradation. Proteins placed by automatic annotation (unreviewed entries).

Sub-pathway: D-glyceraldehyde 3-phosphate and beta-D-fructose 6-phosphate from D-ribose 5-phosphate and D-xylulose 5-phosphate (non-oxidative stage)
Step 2 of 3: transaldolase (EC 2.2.1.2). Genes: fsa (D0817_12895, A0A434A702)
  D-sedoheptulose 7-phosphate + D-glyceraldehyde 3-phosphate = D-erythrose 4-phosphate + beta-D-fructose 6-phosphate [RHEA:17053]

Sub-pathway: D-ribulose 5-phosphate from D-glucose 6-phosphate (oxidative stage)
Step 1 of 3: glucose-6-phosphate dehydrogenase (NADP(+)) (EC 1.1.1.49); glucose-6-phosphate dehydrogenase [NAD(P)(+)] (EC 1.1.1.363). Genes: zwf (D0817_01080, A0A434ACY6)
  D-glucose 6-phosphate + NADP(+) = 6-phospho-D-glucono-1,5-lactone + NADPH + H(+) [RHEA:15841]
Step 2 of 3: 6-phosphogluconolactonase (EC 3.1.1.31). Genes: pgl (D0817_01085, A0A434AD23)
  6-phospho-D-glucono-1,5-lactone + H2O = 6-phospho-D-gluconate + H(+) [RHEA:12556]
Step 3 of 3: phosphogluconate dehydrogenase (NADP(+)-dependent, decarboxylating) (EC 1.1.1.44). Genes: D0817_01075 (A0A434ACZ1)
  6-phospho-D-gluconate + NADP(+) = D-ribulose 5-phosphate + CO2 + NADPH [RHEA:10116]
